AMP biosynthesis via de novo pathway in Eudyptes sclateri

Class: Purine metabolism. Proteins placed by automatic annotation (unreviewed entries).

Sub-pathway: AMP from IMP
Step 1 of 2: adenylosuccinate synthase (EC 6.3.4.4). Genes: ADSS (FQV14_0011241, A0A8J4JF70), adssl1-a (FQV14_0010871, A0A8J4K115)
  IMP + L-aspartate + GTP = N(6)-(1,2-dicarboxyethyl)-AMP + GDP + phosphate + 2 H(+) [RHEA:15753]
Step 2 of 2: adenylosuccinate lyase (EC 4.3.2.2). Genes: ADSL (FQV14_0014845, A0A8J4JM24)
  (2S)-2-[5-amino-1-(5-phospho-beta-D-ribosyl)imidazole-4-carboxamido]succinate = 5-amino-1-(5-phospho-beta-D-ribosyl)imidazole-4-carboxamide + fumarate [RHEA:23920]
  N(6)-(1,2-dicarboxyethyl)-AMP = fumarate + AMP [RHEA:16853]
